Organism: Ewingella americana ATCC 33852. Proteins placed by automatic annotation (unreviewed entries).

Sub-pathway: heme O from protoheme
Step 1 of 1: heme o synthase (EC 2.5.1.141). Genes: cyoE (GEAM_2746, A0A085G799)
  heme b + (2E,6E)-farnesyl diphosphate + H2O = Fe(II)-heme o + diphosphate [RHEA:28070]

Pathway: heme O biosynthesis (porphyrin-containing compound metabolism) in Ewingella americana ATCC 33852.
